# RNA processing > pre-mRNA splicing > U2-type-intron-specific major spliceosome > U5 small nuclear ribonucleoprotein particle (snRNP)

Organism: Medicago truncatula
Source: MapMan bin assignment (PLAZA 5.0)

RNA processing > pre-mRNA splicing > U2-type-intron-specific major spliceosome > U5 small nuclear ribonucleoprotein particle (snRNP) > protein factor (U5-15kDa/YLS8) (3):
- Medtr1g045900
- Medtr3g108770
- Medtr4g075190

RNA processing > pre-mRNA splicing > U2-type-intron-specific major spliceosome > U5 small nuclear ribonucleoprotein particle (snRNP) > protein factor (SNU114/U5-116kDa) (1):
- Medtr4g116430

RNA processing > pre-mRNA splicing > U2-type-intron-specific major spliceosome > U5 small nuclear ribonucleoprotein particle (snRNP) > protein factor (snRNP40/U5-40kDa) (1):
- Medtr7g086360

RNA processing > pre-mRNA splicing > U2-type-intron-specific major spliceosome > U5 small nuclear ribonucleoprotein particle (snRNP) > protein factor (PRPF8/SUS2) (3):
Medtr2g093510, Medtr2g103960, Medtr8g011150

RNA processing > pre-mRNA splicing > U2-type-intron-specific major spliceosome > U5 small nuclear ribonucleoprotein particle (snRNP) > protein factor (PRPF6/PRP1/STA1) (2):
Medtr1g011710, Medtr7g068630

Identifier: 16.2.1.4
Parent bin: RNA processing > pre-mRNA splicing > U2-type-intron-specific major spliceosome
Child terms with annotated genes: RNA processing > pre-mRNA splicing > U2-type-intron-specific major spliceosome > U5 small nuclear ribonucleoprotein particle (snRNP) > protein factor (U5-15kDa/YLS8) (3); RNA processing > pre-mRNA splicing > U2-type-intron-specific major spliceosome > U5 small nuclear ribonucleoprotein particle (snRNP) > protein factor (SNU114/U5-116kDa) (1); RNA processing > pre-mRNA splicing > U2-type-intron-specific major spliceosome > U5 small nuclear ribonucleoprotein particle (snRNP) > protein factor (snRNP40/U5-40kDa) (1); RNA processing > pre-mRNA splicing > U2-type-intron-specific major spliceosome > U5 small nuclear ribonucleoprotein particle (snRNP) > protein factor (PRPF8/SUS2) (3); RNA processing > pre-mRNA splicing > U2-type-intron-specific major spliceosome > U5 small nuclear ribonucleoprotein particle (snRNP) > protein factor (PRPF6/PRP1/STA1) (2)
